3',5'-cyclic AMP degradation in Camponotus floridanus

Class: Purine metabolism. Proteins placed by automatic annotation (unreviewed entries).

Other members. Genes: EAG_04826 (E2AGV1)
